Carbohydrate-active enzymes of one genome, by CAZy family (locus or protein name [GenBank protein]).
Glycoside Hydrolases (GH) in 20 proteins; GlycosylTransferases (GT) in 35 proteins; Carbohydrate Esterases (CE) in 2 proteins; Carbohydrate-Binding Modules (CBM) in 5 proteins

GH2
  F382_06175 [AGQ25569.1]
GH3
  F382_11805 [AGQ26591.1]
GH13
  F382_04665 (MalS) [AGQ25294.1]
GH19
  F382_02945 [AGQ24384.1]
GH23
  F382_01735 [AGQ24792.1]
  F382_07335 (MltC) [AGQ25773.1]
  F382_05605 [AGQ25465.1]
GH24
  F382_02200 [AGQ24363.1]
  F382_00885 [AGQ24318.1]
GH29
  F382_06880 [AGQ25702.1]
GH32
  F382_09945 [AGQ26250.1]
GH33
  F382_00480 [AGQ24570.1]
GH77
  F382_11320 [AGQ26496.1]
  F382_04680 [AGQ25297.1]
GH102
  F382_13415 [AGQ26900.1]
GH108
  F382_08995 [AGQ24444.1]
  F382_10870 [AGQ24451.1]
GHnc
  F382_06530 [AGQ25637.1]
GT2
  F382_04055 [AGQ25176.1]
  F382_04050 [AGQ25175.1]
  F382_10020 (short fragment) [AGQ26265.1]
  F382_13380 [AGQ26894.1]
  F382_10015 [AGQ26264.1]
  F382_10025 (fragment) [AGQ26266.1]
GT5
  F382_13175 (GlgA) [AGQ26855.1]
GT8
  F382_09505 [AGQ26162.1]
  F382_09345 [AGQ26131.1]
GT9
  F382_12110 [AGQ26649.1]
  F382_13385 [AGQ26895.1]
  F382_04465 [AGQ25254.1]
  F382_05940 [AGQ25523.1]
  F382_05930 (fragment) [AGQ25521.1]
GT25
  F382_11915 [AGQ26612.1]
  F382_04065 [AGQ25178.1]
GT26
  F382_09245 [AGQ26119.1]
GT28
  F382_05535 [AGQ25456.1]
GT30
  F382_03890 [AGQ25144.1]
GT32
  F382_06805 [AGQ25687.1]
GT35
  F382_04675 [AGQ25296.1]
GT41
  F382_09135 [AGQ26097.1]
GT51
  F382_06185 (MrcB) [AGQ25571.1]
  F382_04325 (MrcA) [AGQ25226.1]
  F382_02400 [AGQ24887.1]
GT52
  F382_04070 [AGQ25179.1]
  F382_10005 [AGQ26262.1]
GT56
  F382_09235 [AGQ26117.1]
GT107+GT107
  F382_08125 [AGQ25927.1]
GT119
  F382_08355 [AGQ25967.1]
  F382_05530 [AGQ25455.1]
GT120
  F382_09240 [AGQ26118.1]
GT121
  F382_10045 [AGQ26270.1]
GT129
  F382_04060 [AGQ25177.1]
GTnc
  F382_12105 [AGQ26648.1]
CE9
  F382_10315 (NagA) [AGQ26324.1]
CE11
  F382_05565 (LpxC) [AGQ25462.1]
CBM48+GH13
  F382_13165 [AGQ26853.1]
  F382_13160 [AGQ26852.1]
CBM50
  F382_06055 [AGQ25546.1]
  F382_05635 [AGQ25467.1]
  F382_03870 [AGQ25140.1]

The entry described above is Mannheimia haemolytica D153.